Fructose and mannose metabolism in Rhodotorula diobovata
Subsystem of Rhodotorula_diobovata_UCD-FST_08-225_GCA_006352295.1-O--247.306813908528 (zoey-rw/soil_microbe_GEMs), a genome-scale metabolic model of Rhodotorula diobovata. It holds 6 reactions and 4 genes.
The model file names no subsystems; reactions are grouped by the subsystem or pathway that their identifiers have in BiGG, VMH, KEGG or MetaCyc, so a group may be only a fragment of its pathway.

- D-mannitol + NAD(1-) ⇌ D-fructose + H+ + NADH(2-) in the cytosol. D-Mannitol:NAD+ 2-oxidoreductase (1.1.1.67), no gene assigned.
- ATP(4-) + L-fuculose → ADP(3-) + L-fuculose 1-phosphate(2-) + H+ in the cytosol. ATP:L-fuculose 1-phosphotransferase (2.7.1.51), no gene assigned.
- L-fuculose 1-phosphate(2-) ⇌ glycerone phosphate + (S)-lactaldehyde in the cytosol. L-Fuculose-1-phosphate lactaldehyde-lyase (4.1.2.17), no gene assigned.
- beta-D-fructofuranose 6-phosphate(2-) ⇌ alpha-D-mannose 6-phosphate(2-) in the cytosol. D-mannose-6-phosphate aldose-ketose-isomerase (5.3.1.8), encoded by TNY20983.1.
- alpha-D-mannose 6-phosphate(2-) ⇌ alpha-D-mannose 1-phosphate(2-) in the cytosol. D-mannose 6-phosphate 1.6-phosphomutase (5.4.2.8), encoded by TNY18231.1.
- GTP(4-) + H+ + alpha-D-mannose 1-phosphate(2-) → GDP-alpha-D-mannose(2-) + diphosphate(3-) in the cytosol. GTP:D-mannose-1-phosphate guanylyltransferase (2.7.7.13), encoded by TNY24817.1 or TNY20370.1.

Genes: TNY24817.1, TNY20370.1, TNY20983.1, TNY18231.1